Pathway: Benzoate degradation - Paenarthrobacter nicotinovorans
KEGG pathway pnv00362
Organism: Paenarthrobacter nicotinovorans (Prokaryotes > Bacteria > Actinomycetota > Paenarthrobacter)
Genes are placed on KEGG's reference pathway by orthology. The organism may not use every step.
Only part of this genome's gene assignments is listed here.
Class: Metabolism > Xenobiotics biodegradation and metabolism

Reactions:
* 3-Oxoadipate => 3-Oxoadipyl-CoA. Succinyl-CoA + 3-Oxoadipate <=> Succinate + 3-Oxoadipyl-CoA (R02990, EC 2.8.3.6). Catalysed by 3-oxoadipate CoA-transferase, alpha subunit: JMY29_19380; 3-oxoadipate CoA-transferase, beta subunit: JMY29_19375.
* 3,4-Dihydroxybenzoate => 3-Carboxy-cis,cis-muconate. 3,4-Dihydroxybenzoate + Oxygen <=> 3-Carboxy-cis,cis-muconate (R01631, EC 1.13.11.3). Catalysed by protocatechuate 3,4-dioxygenase, alpha subunit: pcaG (JMY29_19405); protocatechuate 3,4-dioxygenase, beta subunit: pcaH (JMY29_19410).
* 3-Carboxy-cis,cis-muconate => 2-Carboxy-2,5-dihydro-5-oxofuran-2-acetate. 2-Carboxy-2,5-dihydro-5-oxofuran-2-acetate <=> 3-Carboxy-cis,cis-muconate (R03307, EC 5.5.1.2). Catalysed by 3-carboxy-cis,cis-muconate cycloisomerase: JMY29_19400.
* 2-Carboxy-2,5-dihydro-5-oxofuran-2-acetate <=> 2-Oxo-2,3-dihydrofuran-5-acetate. 2-Carboxy-2,5-dihydro-5-oxofuran-2-acetate <=> 2-Oxo-2,3-dihydrofuran-5-acetate + CO2 (R03470, EC 4.1.1.44). Catalysed by 4-carboxymuconolactone decarboxylase: JMY29_08920, pcaC (JMY29_19390).
* Crotonoyl-CoA => (S)-3-Hydroxybutanoyl-CoA. (S)-3-Hydroxybutanoyl-CoA <=> Crotonoyl-CoA + H2O (R03026, EC 4.2.1.17). Catalysed by enoyl-CoA hydratase: JMY29_02310.
* (S)-3-Hydroxybutanoyl-CoA => Acetoacetyl-CoA. (S)-3-Hydroxybutanoyl-CoA + NADP+ <=> Acetoacetyl-CoA + NADPH + H+ (R01976, EC 1.1.1.157). Catalysed by 3-hydroxybutyryl-CoA dehydrogenase: JMY29_15580.
* Acetoacetyl-CoA => Acetyl-CoA. 2 Acetyl-CoA <=> CoA + Acetoacetyl-CoA (R00238, EC 2.3.1.9). Catalysed by acetyl-CoA C-acetyltransferase: JMY29_02140, JMY29_06080, JMY29_09990, JMY29_10150, JMY29_14255.
